Pathway: Nitrotoluene degradation - Francisella philomiragia GA01-2794
KEGG pathway fpz00633
Organism: Francisella philomiragia GA01-2794 (Prokaryotes > Bacteria > other Gammaproteobacteria > Francisella)
Genes are placed on KEGG's reference pathway by orthology. The organism may not use every step.
Class: Metabolism > Xenobiotics biodegradation and metabolism

[Reactions]
Trinitrotoluene => 4-Hydroxylamino-2,6-dinitrotoluene. Trinitrotoluene + 2 NADPH + 2 H+ <=> 4-Hydroxylamino-2,6-dinitrotoluene + 2 NADP+ + H2O (R08014, EC 1.-.-.-). Catalysed by nitroreductase / dihydropteridine reductase: LA55_198; N-ethylmaleimide reductase: LA55_592.
Trinitrotoluene => 4-Hydroxylamino-2,6-dinitrotoluene. Trinitrotoluene + 2 NADH + 2 H+ <=> 4-Hydroxylamino-2,6-dinitrotoluene + 2 NAD+ + H2O (R08017, EC 1.-.-.-). Catalysed by nitroreductase / dihydropteridine reductase: LA55_198; N-ethylmaleimide reductase: LA55_592.
Trinitrotoluene => 2-Hydroxylamino-4,6-dinitrotoluene. Trinitrotoluene + 2 NADH + 2 H+ <=> 2-Hydroxylamino-4,6-dinitrotoluene + 2 NAD+ + H2O (R08042, EC 1.-.-.-). Catalysed by nitroreductase / dihydropteridine reductase: LA55_198; N-ethylmaleimide reductase: LA55_592.
